# RNA polymerase - Epidermidibacterium keratini
KEGG pathway eke03020
Organism: Epidermidibacterium keratini (Prokaryotes > Bacteria > Actinomycetota > Epidermidibacterium)
The steps and any description are KEGG's general ones. This genome's genes are matched to them by orthology.
Class: Genetic Information Processing > Transcription

Genes
- rpoB (EK0264_05040): DNA-directed RNA polymerase subunit beta [K03043; EC 2.7.7.6]
- EK0264_05035: DNA-directed RNA polymerase subunit beta' [K03046; EC 2.7.7.6]
- EK0264_14640: DNA-directed RNA polymerase subunit alpha [K03040; EC 2.7.7.6]
- EK0264_00995: DNA-directed RNA polymerase subunit omega [K03060; EC 2.7.7.6]
